Peroxisome - Miniopterus natalensis (Natal long-fingered bat)
KEGG pathway mna04146
Organism: Miniopterus natalensis (Natal long-fingered bat) (Eukaryotes > Animals > Mammals > Chiroptera)
Derived from the reference map by orthology, which does not show that the pathway is active here.
Class: Cellular Processes > Transport and catabolism

Peroxisomes are essential organelles that play a key role in redox signalling and lipid homeostasis. They contribute to many crucial metabolic processes such as fatty acid oxidation, biosynthesis of ether lipids and free radical detoxification. The biogenesis of peroxisomes starts with the early peroxins PEX3, PEX16 and PEX19 and proceeds via several steps. The import of membrane proteins into peroxisomes needs PEX19 for recognition, targeting and insertion via docking at PEX3. Matrix proteins in the cytosol are recognized by peroxisomal targeting signals (PTS) and transported to the docking complex at the peroxisomal membrane. Peroxisomes' deficiencies lead to severe and often fatal inherited peroxisomal disorders (PD). PDs are usually classified in two groups. The first group is disorders of peroxisome biogenesis which include Zellweger syndrome, and the second group is single peroxisomal enzyme deficiencies.

## Interactions and regulation (reference wiring, genes placed by orthology)
- Key: -> activation, -| inhibition, => induced expression, =| repressed expression, --- binding, -+- dissociation, ..> indirect effect, -/- lost interaction, ... state change.
- PEX1 is linked to PEX6 (relation type not given)
- PEX6 is linked to PEX26 (relation type not given)
- PEX7 is linked to PEX5L/PEX5 (relation type not given)
- PEX5L/PEX5 is linked to PEX14 (relation type not given)
- PEX13 is linked to PEX14 (relation type not given)

## Genes
- IDH1 (107524719): isocitrate dehydrogenase [NADP] cytoplasmic [K00031; EC 1.1.1.42]
- IDH2 (107540392): isocitrate dehydrogenase [NADP], mitochondrial [K00031; EC 1.1.1.42]
- XDH (107541765): xanthine dehydrogenase/oxidase [K00106; EC 1.17.1.4, 1.17.3.2]
- ACOX3 (107524067): peroxisomal acyl-coenzyme A oxidase 3 [K00232; EC 1.3.3.6]
- ACOX1 (107536619): peroxisomal acyl-coenzyme A oxidase 1 isoform X1 [K00232; EC 1.3.3.6]
- DDO (107540675): D-aspartate oxidase [K00272; EC 1.4.3.1]
- DAO (107533856): D-amino-acid oxidase [K00273; EC 1.4.3.3]
- PIPOX (107528762): peroxisomal sarcosine oxidase [K00306; EC 1.5.3.1, 1.5.3.7]
- PAOX (107532071): peroxisomal N(1)-acetyl-spermine/spermidine oxidase [K00308; EC 1.5.3.13]
- PHYH (107530239): phytanoyl-CoA dioxygenase, peroxisomal [K00477; EC 1.14.11.18]
- CRAT (107524661): carnitine O-acetyltransferase [K00624; EC 2.3.1.7]
- GNPAT (107524215): dihydroxyacetone phosphate acyltransferase isoform X1 [K00649; EC 2.3.1.42]
- BAAT (107546604): bile acid-CoA:amino acid N-acyltransferase [K00659; EC 2.3.1.65, 3.1.2.27, 3.1.2.2]
- AGPS (107546668): alkyldihydroxyacetonephosphate synthase, peroxisomal [K00803; EC 2.5.1.26]
- AGXT (107530023): serine--pyruvate aminotransferase [K00830; EC 2.6.1.44, 2.6.1.45, 2.6.1.51]
- MVK (107533886): mevalonate kinase isoform X1 [K00869; EC 2.7.1.36]
- HMGCLL1 (107525809): 3-hydroxymethyl-3-methylglutaryl-CoA lyase, cytoplasmic [K01640; EC 4.1.3.4]
- HMGCL (107538420): hydroxymethylglutaryl-CoA lyase, mitochondrial isoform X1 [K01640; EC 4.1.3.4]
- AMACR (107546114): alpha-methylacyl-CoA racemase [K01796; EC 5.1.99.4]
- ACSL6 (107525018): long-chain-fatty-acid--CoA ligase 6 isoform X1 [K01897; EC 6.2.1.3]
- ACSL4 (107526003): long-chain-fatty-acid--CoA ligase 4 isoform X1 [K01897; EC 6.2.1.3]
- ACSL3 (107526682): long-chain-fatty-acid--CoA ligase 3 [K01897; EC 6.2.1.3]
- ACSL1 (107535743): long-chain-fatty-acid--CoA ligase 1 isoform X1 [K01897; EC 6.2.1.3]
- ACSL5 (107536432): long-chain-fatty-acid--CoA ligase 5 [K01897; EC 6.2.1.3]
- NUDT12 (107544196): peroxisomal NADH pyrophosphatase NUDT12 isoform X1 [K03426; EC 3.6.1.22]
- NUDT13 (107545807): nucleoside diphosphate-linked moiety X motif 13 [K03426; EC 3.6.1.22]
- CAT (107531977): catalase [K03781; EC 1.11.1.6]
- SOD2 (107535719): superoxide dismutase [Mn], mitochondrial [K04564; EC 1.15.1.1]
- SOD1 (107533495): superoxide dismutase [Cu-Zn] [K04565; EC 1.15.1.1]
- ABCD1 (107538821): ATP-binding cassette sub-family D member 1 [K05675; EC 7.6.2.4]
- ABCD2 (107528364): ATP-binding cassette sub-family D member 2 isoform X1 [K05676; EC 7.6.2.4]
- ABCD3 (107534667): ATP-binding cassette sub-family D member 3 [K05677; EC 7.6.2.4]
- ABCD4 (107533488): ATP-binding cassette sub-family D member 4 isoform X1 [K05678; EC 7.6.2.8]
- CROT (107541722): peroxisomal carnitine O-octanoyltransferase isoform X1 [K05940; EC 2.3.1.137]
- PEX2 (107539558): peroxin-2 [K06664; EC 2.3.2.27, 2.3.2.36]
- ACAA1 (107524306): 3-ketoacyl-CoA thiolase, peroxisomal [K07513; EC 2.3.1.16]
- EHHADH (107527318): peroxisomal bifunctional enzyme [K07514; EC 4.2.1.17, 1.1.1.35, 5.3.3.8]
- PECR (107524739): LOW QUALITY PROTEIN: peroxisomal trans-2-enoyl-CoA reductase [K07753; EC 1.3.1.38]
- EPHX2 (107538569): bifunctional epoxide hydrolase 2 [K08726; EC 3.3.2.10, 3.1.3.76]
- SLC27A2 (107534887): very long-chain acyl-CoA synthetase [K08746; EC 6.2.1.-, 6.2.1.3]
- SCP2 (107535398): non-specific lipid-transfer protein isoform X1 [K08764; EC 2.3.1.176]
- ACOX2 (107531454): peroxisomal acyl-coenzyme A oxidase 2 [K10214; EC 1.17.99.3]
- 107531714: dehydrogenase/reductase SDR family member 4 [K11147; EC 1.1.-.-]
- PRDX5 (107542788): peroxiredoxin-5, mitochondrial [K11187; EC 1.11.1.24]
- HAO1 (107536370): hydroxyacid oxidase 1 [K11517; EC 1.1.3.15]
- HAO2 (107545275): hydroxyacid oxidase 2 [K11517; EC 1.1.3.15]
- ACOT8 (107530904): acyl-coenzyme A thioesterase 8 isoform X1 [K11992; EC 3.1.2.27]
- HACL1 (107542410): 2-hydroxyacyl-CoA lyase 1 isoform X1 [K12261; EC 4.1.2.63]
- HSD17B4 (107530713): peroxisomal multifunctional enzyme type 2 [K12405; EC 1.1.1.-, 4.2.1.107, 4.2.1.119]
- ECH1 (107532203): delta(3,5)-Delta(2,4)-dienoyl-CoA isomerase, mitochondrial isoform X1 [K12663; EC 5.3.3.21]
- DECR2 (107545463): peroxisomal 2,4-dienoyl-CoA reductase isoform X1 [K13237; EC 1.3.1.124]
- ECI2 (107528730): enoyl-CoA delta isomerase 2, mitochondrial isoform X1 [K13239; EC 5.3.3.8]
- NOS2 (107533063): nitric oxide synthase, inducible [K13241; EC 1.14.13.39]
- PMVK (107543910): phosphomevalonate kinase isoform X1 [K13273; EC 2.7.4.2]
- PRDX1 (107526720): peroxiredoxin-1 [K13279; EC 1.11.1.24]
- GSTK1 (107523816): glutathione S-transferase kappa 1 isoform X1 [K13299; EC 2.5.1.18]
- PEX16 (107530330): peroxin-16 [K13335]
- PEX3 (107545746): peroxin-3 [K13336]
- PEX19 (107538490): peroxin-19 [K13337]
- PEX1 (107541651): peroxin-1 [K13338; EC 3.6.4.-]
- PEX6 (107536921): peroxin-6 [K13339; EC 3.6.4.-]
- PEX26 (107524056): peroxin-26 [K13340]
- PEX7 (107530928): peroxin-7 [K13341]
- PEX5L (107541110): peroxin-5 [K13342]
- PEX5 (107544086): peroxin-5 [K13342]
- PEX14 (107538405): peroxin-14 [K13343]
- PEX13 (107537922): peroxin-13 [K13344]
- PEX12 (107532603): peroxin-12 [K13345]
- PEX10 (107540141): peroxin-10 [K13346; EC 2.3.2.27]
- PXMP2 (107529674): peroxisomal membrane protein 2 [K13347]
- MPV17 (107534452): protein Mpv17 [K13348]
- MPV17L2 (107535328): protein Mpv17 [K13348]
- PXMP4 (107527803): peroxisomal membrane protein 4 [K13350]
- PEX11A (107540410): peroxin-11A [K13351]
- PEX11B (107529063): peroxin-11B [K13352]
- PEX11G (107540644): peroxin-11C [K13353]
- SLC25A17 (107531271): solute carrier family 25 (peroxisomal adenine nucleotide transporter), member 17 [K13354]
- FAR2 (107526593): fatty acyl-CoA reductase 2 [K13356; EC 1.2.1.84]
- FAR1 (107546718): fatty acyl-CoA reductase 1 [K13356; EC 1.2.1.84]
- NUDT7 (107525311): peroxisomal coenzyme A diphosphatase NUDT7 [K17879; EC 3.6.1.77]
